A KEGG organism pathway
Organism: Chitiniphilus purpureus (Prokaryotes > Bacteria > Betaproteobacteria > Chitiniphilus)
Derived from the reference map by orthology, which does not show that the pathway is active here.
Only part of this genome's gene assignments is listed here.

Reactions
GTP => 2,5-Diamino-6-(5-phospho-D-ribosylamino)pyrimidin-4(3H)-one. GTP + 4 H2O <=> Formate + 2,5-Diamino-6-(5-phospho-D-ribosylamino)pyrimidin-4(3H)-one + 2 Orthophosphate (R00425, EC 3.5.4.25). Catalysed by GTP cyclohydrolase II: ribA (N8I74_18060); 3,4-dihydroxy 2-butanone 4-phosphate synthase / GTP cyclohydrolase II: ribBA (N8I74_09180).
2,5-Diamino-6-(5-phospho-D-ribosylamino)pyrimidin-4(3H)-one => 5-Amino-6-(5'-phosphoribosylamino)uracil. 2,5-Diamino-6-(5-phospho-D-ribosylamino)pyrimidin-4(3H)-one + H2O <=> 5-Amino-6-(5'-phosphoribosylamino)uracil + Ammonia (R03459, EC 3.5.4.26). Catalysed by diaminohydroxyphosphoribosylaminopyrimidine deaminase / 5-amino-6-(5-phosphoribosylamino)uracil reductase: ribD (N8I74_09165).
5-Amino-6-(5'-phosphoribosylamino)uracil => 5-Amino-6-(5'-phospho-D-ribitylamino)uracil. 5-Amino-6-(5'-phospho-D-ribitylamino)uracil + NADP+ <=> 5-Amino-6-(5'-phosphoribosylamino)uracil + NADPH + H+ (R03458, EC 1.1.1.193). Catalysed by diaminohydroxyphosphoribosylaminopyrimidine deaminase / 5-amino-6-(5-phosphoribosylamino)uracil reductase: ribD.
D-Ribulose 5-phosphate => L-3,4-Dihydroxybutan-2-one 4-phosphate. D-Ribulose 5-phosphate <=> L-3,4-Dihydroxybutan-2-one 4-phosphate + Formate (R07281, EC 4.1.99.12). Catalysed by 3,4-dihydroxy 2-butanone 4-phosphate synthase / GTP cyclohydrolase II: ribBA.
5-Amino-6-(1-D-ribitylamino)uracil + L-3,4-Dihydroxybutan-2-one 4-phosphate => 6,7-Dimethyl-8-(D-ribityl)lumazine. 5-Amino-6-(1-D-ribitylamino)uracil + L-3,4-Dihydroxybutan-2-one 4-phosphate <=> 6,7-Dimethyl-8-(D-ribityl)lumazine + 2 H2O + Orthophosphate (R04457, EC 2.5.1.78). Catalysed by 6,7-dimethyl-8-ribityllumazine synthase: ribH (N8I74_09185).
Riboflavin => FMN. ATP + Riboflavin <=> ADP + FMN (R00549, EC 2.7.1.26). Catalysed by riboflavin kinase / FMN adenylyltransferase: N8I74_11715.
FMN => FAD. ATP + FMN <=> Diphosphate + FAD (R00161, EC 2.7.7.2). Catalysed by riboflavin kinase / FMN adenylyltransferase: N8I74_11715.
Dimethylallyl phosphate + Reduced FMN => Prenylated FMNH2. Dimethylallyl phosphate + Reduced FMN <=> Prenylated FMNH2 + Orthophosphate (R11225, EC 2.5.1.129). Catalysed by flavin prenyltransferase: N8I74_18520.
FMN => Reduced FMN. Reduced FMN + NADP+ <=> FMN + NADPH + H+ (R05706, EC 1.5.1.38). Catalysed by FMN reductase: ssuE (N8I74_03395), ssuE (N8I74_13340).
Prenol => Dimethylallyl phosphate. Prenol + ATP <=> Dimethylallyl phosphate + ADP (R12897, EC 2.7.1.-). Catalysed by hydroxyethylthiazole kinase: thiM (N8I74_16710).

Name of this pathway: Riboflavin metabolism - Chitiniphilus purpureus
KEGG pathway chic00740
Class: Metabolism > Metabolism of cofactors and vitamins
